Glycine biosynthesis in Pandoraea faecigallinarum

Class: Amino-acid biosynthesis. Proteins placed by automatic annotation (unreviewed entries).

Sub-pathway: glycine from L-serine
Step 1 of 1: glycine hydroxymethyltransferase (EC 2.1.2.1). Genes: glyA (AB870_04200, A0A0H3WSF1)
  (6R)-5,10-methylene-5,6,7,8-tetrahydrofolate + glycine + H2O = (6S)-5,6,7,8-tetrahydrofolate + L-serine [RHEA:15481]
